Cagra.3631s0005 targets
Capsella grandiflora, PlantRegMap

Method: promoter motif matches that lie in conserved elements or pass the FunTFBS conservation filter

Targets with a functional binding site (FunTFBS) (131):
Cagra.0007s0003, Cagra.0026s0016, Cagra.0062s0040, Cagra.0062s0041, Cagra.0068s0004, Cagra.0086s0046, Cagra.0094s0013, Cagra.0134s0002, Cagra.0173s0007, Cagra.0179s0044, Cagra.0228s0016, Cagra.0239s0009, Cagra.0244s0002, Cagra.0248s0032, Cagra.0248s0033, Cagra.0248s0061, Cagra.0248s0096, Cagra.0248s0097, Cagra.0316s0062, Cagra.0316s0063, Cagra.0342s0045, Cagra.0380s0009, Cagra.0402s0009, Cagra.0402s0010, Cagra.0445s0004,
Cagra.0542s0031, Cagra.0568s0095, Cagra.0568s0146, Cagra.0570s0016, Cagra.0596s0028, Cagra.0608s0003, Cagra.0612s0100, Cagra.0613s0007, Cagra.0712s0001, Cagra.0712s0002, Cagra.0736s0009, Cagra.0799s0042, Cagra.0824s0051, Cagra.0884s0007, Cagra.0891s0069, Cagra.0897s0016, Cagra.0906s0006, Cagra.0925s0014, Cagra.1085s0004, Cagra.1085s0050, Cagra.1202s0009, Cagra.1225s0091, Cagra.1264s0012, Cagra.12686s0005, Cagra.1268s0006,
Cagra.1300s0010, Cagra.1317s0033, Cagra.1361s0023, Cagra.1361s0056, Cagra.1365s0050, Cagra.1365s0096, Cagra.1393s0001, Cagra.1393s0002, Cagra.1393s0003, Cagra.1549s0003, Cagra.1642s0052, Cagra.1659s0006, Cagra.1671s0002, Cagra.1671s0176, Cagra.1671s0205, Cagra.1742s0021, Cagra.1777s0035, Cagra.1891s0007, Cagra.1891s0008, Cagra.1961s0082, Cagra.2027s0005, Cagra.2104s0009, Cagra.2151s0009, Cagra.2175s0018, Cagra.2175s0022,
Cagra.2240s0001, Cagra.2240s0002, Cagra.2240s0020, Cagra.2261s0006, Cagra.2515s0064, Cagra.2515s0065, Cagra.2515s0069, Cagra.2515s0070, Cagra.2516s0027, Cagra.2519s0033, Cagra.2584s0004, Cagra.2625s0015, Cagra.2641s0008, Cagra.2675s0001, Cagra.3166s0033, Cagra.3166s0051, Cagra.3356s0076, Cagra.3356s0077, Cagra.3359s0008, Cagra.3395s0002, Cagra.3501s0020, Cagra.3501s0088, Cagra.3501s0136, Cagra.3517s0008, Cagra.3519s0028,
Cagra.3631s0003, Cagra.3631s0004, Cagra.3706s0031, Cagra.3744s0001, Cagra.3957s0002, Cagra.3960s0007, Cagra.4003s0013, Cagra.4006s0028, Cagra.4031s0045, Cagra.4169s0015, Cagra.4354s0009, Cagra.4694s0010, Cagra.4845s0009, Cagra.4909s0026, Cagra.5118s0017, Cagra.5118s0043, Cagra.5131s0004, Cagra.5163s0012, Cagra.5742s0012, Cagra.6133s0010, Cagra.6767s0002, Cagra.6777s0027, Cagra.6942s0004, Cagra.8024s0008, Cagra.8123s0001,
Cagra.8436s0004, Cagra.8996s0007, Cagra.8996s0008, Cagra.9490s0014, Cagra.9490s0017, Cagra.9501s0012

Targets with a motif in a conserved element (710):
Cagra.0003s0009, Cagra.0007s0035, Cagra.0007s0093, Cagra.0026s0073, Cagra.0050s0066, Cagra.0050s0090, Cagra.0050s0107, Cagra.0050s0114, Cagra.0050s0115, Cagra.0050s0116, Cagra.0053s0008, Cagra.0056s0003, Cagra.0056s0004, Cagra.0062s0035, Cagra.0068s0008, Cagra.0083s0005, Cagra.0084s0022, Cagra.0084s0028, Cagra.0084s0038, Cagra.0084s0039, Cagra.0084s0068, Cagra.0086s0056, Cagra.0094s0039, Cagra.0096s0007, Cagra.0096s0040,
Cagra.0096s0089, Cagra.0096s0090, Cagra.0114s0011, Cagra.0114s0019, Cagra.0114s0020, Cagra.0114s0023, Cagra.0114s0031, Cagra.0114s0072, Cagra.0133s0022, Cagra.0133s0030, Cagra.0133s0059, Cagra.0133s0109, Cagra.0133s0110, Cagra.0133s0121, Cagra.0139s0002, Cagra.0147s0015, Cagra.0147s0071, Cagra.0154s0033, Cagra.0173s0005, Cagra.0179s0031, Cagra.0202s0043, Cagra.0202s0047, Cagra.0205s0001, Cagra.0216s0010, Cagra.0218s0008,
Cagra.0228s0001, Cagra.0228s0002, Cagra.0228s0007, Cagra.0228s0010, Cagra.0228s0011, Cagra.0239s0020, Cagra.0239s0053, Cagra.0239s0077, Cagra.0239s0078, Cagra.0239s0079, Cagra.0248s0028, Cagra.0248s0109, Cagra.0248s0121, Cagra.0255s0001, Cagra.0263s0004, Cagra.0263s0008, Cagra.0268s0022, Cagra.0301s0021, Cagra.0301s0027, Cagra.0301s0063, Cagra.0301s0083, Cagra.0301s0086, Cagra.0316s0023, Cagra.0316s0024, Cagra.0316s0078,
Cagra.0334s0020, Cagra.0334s0026, Cagra.0334s0027, Cagra.0338s0016, Cagra.0338s0017, Cagra.0342s0003, Cagra.0342s0006, Cagra.0380s0001, Cagra.0380s0030, Cagra.0381s0004, Cagra.0381s0010, Cagra.0389s0001, Cagra.0391s0005, Cagra.0391s0010, Cagra.0402s0051, Cagra.0417s0007, Cagra.0418s0020, Cagra.0434s0042, Cagra.0434s0043, Cagra.0434s0053, Cagra.0445s0007, Cagra.0450s0025, Cagra.0456s0001, Cagra.0456s0003, Cagra.0483s0011,
Cagra.0483s0012, Cagra.0483s0068, Cagra.0483s0069, Cagra.0495s0039, Cagra.0495s0060, Cagra.0503s0007, Cagra.0534s0023, Cagra.0534s0030, Cagra.0534s0031, Cagra.0534s0040, Cagra.0534s0041, Cagra.0534s0051, Cagra.0534s0052, Cagra.0542s0014, Cagra.0551s0057, Cagra.0558s0010, Cagra.0562s0001, Cagra.0568s0075, Cagra.0568s0084, Cagra.0568s0085, Cagra.0568s0098, Cagra.0568s0099, Cagra.0568s0114, Cagra.0568s0151, Cagra.0568s0159,
Cagra.0569s0001, Cagra.0569s0014, Cagra.0569s0015, Cagra.0570s0031, Cagra.0570s0036, Cagra.0578s0020, Cagra.0578s0049, Cagra.0594s0009, Cagra.0596s0022, Cagra.0596s0048, Cagra.0605s0005, Cagra.0605s0025, Cagra.0605s0047, Cagra.0605s0069, Cagra.0605s0072, Cagra.0608s0009, Cagra.0612s0078, Cagra.0612s0079, Cagra.0612s0107, Cagra.0613s0006, Cagra.0645s0003, Cagra.0645s0025, Cagra.0645s0031, Cagra.0647s0003, Cagra.0664s0018,
Cagra.0664s0029, Cagra.0664s0030, Cagra.0664s0048, Cagra.0664s0062, Cagra.0684s0021, Cagra.0686s0089, Cagra.0691s0006, Cagra.0701s0017, Cagra.0712s0010, Cagra.0712s0021, Cagra.0712s0040, Cagra.0716s0084, Cagra.0736s0008, Cagra.0751s0007, Cagra.0751s0012, Cagra.0751s0014, Cagra.0753s0035, Cagra.0769s0019, Cagra.0769s0020, Cagra.0796s0009, Cagra.0796s0010, Cagra.0796s0011, Cagra.0799s0004, Cagra.0799s0005, Cagra.0799s0094,
Cagra.0799s0114, Cagra.0805s0014, Cagra.0805s0017, Cagra.0807s0005, Cagra.0812s0025, Cagra.0812s0030, Cagra.0812s0031, Cagra.0824s0076, Cagra.0839s0007, Cagra.0844s0029, Cagra.0844s0049, Cagra.0846s0008, Cagra.0846s0009, Cagra.0860s0011, Cagra.0860s0012, Cagra.0876s0004, Cagra.0876s0007, Cagra.0878s0016, Cagra.0891s0018, Cagra.0891s0019, Cagra.0891s0020, Cagra.0891s0021, Cagra.0891s0027, Cagra.0891s0028, Cagra.0891s0051,
Cagra.0891s0052, Cagra.0891s0056, Cagra.0897s0009, Cagra.0897s0015, Cagra.0897s0064, Cagra.0897s0073, Cagra.0914s0003, Cagra.0914s0004, Cagra.0917s0016, Cagra.0917s0017, Cagra.0917s0037, Cagra.0925s0061, Cagra.0925s0071, Cagra.0925s0072, Cagra.0925s0081, Cagra.0926s0002, Cagra.0926s0031, Cagra.0926s0081, Cagra.0926s0087, Cagra.0943s0010, Cagra.0946s0009, Cagra.0946s0010, Cagra.0946s0024, Cagra.0946s0035, Cagra.0946s0036,
Cagra.0952s0006, Cagra.0964s0005, Cagra.0964s0006, Cagra.0990s0010, Cagra.0993s0004, Cagra.0998s0011, Cagra.1013s0002, Cagra.1013s0049, Cagra.1013s0064, Cagra.10221s0015, Cagra.1033s0004, Cagra.1036s0005, Cagra.1036s0019, Cagra.1036s0074, Cagra.10427s0038, Cagra.1043s0027, Cagra.1043s0028, Cagra.10445s0016, Cagra.1062s0047, Cagra.10745s0005, Cagra.1078s0006, Cagra.1078s0007, Cagra.1080s0001, Cagra.1080s0004, Cagra.1080s0012,
Cagra.10840s0005, Cagra.10840s0018, Cagra.1085s0045, Cagra.1103s0009, Cagra.1131s0004, Cagra.1131s0020, Cagra.1136s0002, Cagra.1136s0003, Cagra.1136s0010, Cagra.1157s0024, Cagra.11598s0007, Cagra.1189s0006, Cagra.1189s0025, Cagra.1189s0044, Cagra.1189s0052, Cagra.1194s0009, Cagra.1194s0043, Cagra.1194s0044, Cagra.12076s0002, Cagra.1225s0067, Cagra.1225s0098, Cagra.1225s0118, Cagra.1249s0002, Cagra.1249s0010, Cagra.1255s0004,
Cagra.1255s0005, Cagra.1261s0019, Cagra.1262s0037, Cagra.1262s0038, Cagra.1264s0009, Cagra.1268s0052, Cagra.12696s0002, Cagra.1301s0001, Cagra.13056s0008, Cagra.1317s0022, Cagra.1317s0042, Cagra.1317s0043, Cagra.1317s0061, Cagra.1317s0074, Cagra.1317s0076, Cagra.1336s0019, Cagra.13424s0006, Cagra.13489s0001, Cagra.13574s0001, Cagra.1361s0008, Cagra.1365s0001, Cagra.1365s0002, Cagra.1365s0042, Cagra.1365s0052, Cagra.1365s0092,
Cagra.1365s0093, Cagra.1372s0005, Cagra.1372s0032, Cagra.1372s0033, Cagra.13768s0016, Cagra.1383s0026, Cagra.1383s0060, Cagra.1398s0040, Cagra.14151s0006, Cagra.1451s0012, Cagra.1472s0004, Cagra.1472s0005, Cagra.14982s0004, Cagra.15036s0041, Cagra.1504s0025, Cagra.1504s0026, Cagra.1504s0068, Cagra.1508s0004, Cagra.1508s0015, Cagra.1508s0016, Cagra.1508s0044, Cagra.1508s0051, Cagra.1508s0052, Cagra.1508s0057, Cagra.1508s0072,
Cagra.1508s0115, Cagra.1508s0173, Cagra.1508s0174, Cagra.1508s0175, Cagra.1517s0028, Cagra.1517s0029, Cagra.15243s0005, Cagra.15243s0007, Cagra.1533s0003, Cagra.1533s0004, Cagra.1535s0014, Cagra.1561s0003, Cagra.1561s0004, Cagra.1561s0064, Cagra.1562s0018, Cagra.1569s0001, Cagra.1569s0002, Cagra.1569s0006, Cagra.1569s0010, Cagra.15822s0003, Cagra.15822s0013, Cagra.15822s0014, Cagra.16111s0006, Cagra.16111s0007, Cagra.1618s0005,
Cagra.1626s0032, Cagra.1629s0010, Cagra.1629s0019, Cagra.1629s0021, Cagra.1629s0022, Cagra.1629s0063, Cagra.1629s0079, Cagra.1642s0029, Cagra.1642s0054, Cagra.1655s0006, Cagra.1655s0008, Cagra.1655s0024, Cagra.1658s0008, Cagra.1658s0009, Cagra.1664s0001, Cagra.1671s0015, Cagra.1671s0083, Cagra.1671s0093, Cagra.1671s0142, Cagra.1671s0161, Cagra.1671s0235, Cagra.1671s0244, Cagra.1671s0265, Cagra.1671s0353, Cagra.16771s0008,
Cagra.1681s0011, Cagra.1681s0012, Cagra.1681s0036, Cagra.1681s0037, Cagra.1681s0048, Cagra.1695s0004, Cagra.1695s0030, Cagra.1696s0036, Cagra.1696s0040, Cagra.1704s0003, Cagra.1725s0009, Cagra.1725s0029, Cagra.1725s0030, Cagra.1725s0059, Cagra.1725s0088, Cagra.1725s0104, Cagra.1725s0121, Cagra.17308s0004, Cagra.1742s0048, Cagra.1744s0004, Cagra.1750s0002, Cagra.1761s0005, Cagra.1777s0011, Cagra.1777s0037, Cagra.17927s0004,
Cagra.18121s0007, Cagra.1822s0006, Cagra.1822s0019, Cagra.1822s0041, Cagra.1838s0006, Cagra.1838s0041, Cagra.1850s0006, Cagra.1850s0007, Cagra.1850s0040, Cagra.1884s0012, Cagra.1914s0010, Cagra.1945s0004, Cagra.1952s0017, Cagra.1953s0001, Cagra.1960s0008, Cagra.1961s0017, Cagra.1961s0036, Cagra.1961s0054, Cagra.1961s0070, Cagra.1961s0077, Cagra.1968s0006, Cagra.1968s0010, Cagra.1968s0039, Cagra.1968s0051, Cagra.1968s0072,
Cagra.1968s0078, Cagra.1968s0095, Cagra.1968s0137, Cagra.1981s0010, Cagra.1981s0034, Cagra.1995s0008, Cagra.2007s0048, Cagra.2007s0049, Cagra.2007s0063, Cagra.2026s0020, Cagra.2026s0021, Cagra.20869s0003, Cagra.20869s0004, Cagra.20893s0007, Cagra.2093s0006, Cagra.2093s0007, Cagra.2098s0011, Cagra.2098s0013, Cagra.2098s0025, Cagra.2098s0044, Cagra.2098s0053, Cagra.2098s0064, Cagra.2098s0081, Cagra.2098s0085, Cagra.2104s0011,
Cagra.21096s0002, Cagra.21102s0002, Cagra.2117s0005, Cagra.2117s0035, Cagra.2117s0036, Cagra.2117s0051, Cagra.2151s0007, Cagra.2171s0015, Cagra.2175s0026, Cagra.2179s0024, Cagra.2179s0051, Cagra.2181s0013, Cagra.2197s0022, Cagra.2197s0023, Cagra.21986s0008, Cagra.2235s0007, Cagra.2236s0015, Cagra.2236s0018, Cagra.2236s0028, Cagra.2238s0067, Cagra.2238s0068, Cagra.2238s0097, Cagra.2238s0098, Cagra.2240s0033, Cagra.2248s0008,
Cagra.2281s0021, Cagra.2281s0022, Cagra.2315s0008, Cagra.2315s0009, Cagra.2337s0002, Cagra.2346s0012, Cagra.2350s0031, Cagra.2350s0032, Cagra.2350s0033, Cagra.2350s0040, Cagra.2350s0046, Cagra.2350s0050, Cagra.2350s0068, Cagra.2350s0081, Cagra.2374s0049, Cagra.2381s0018, Cagra.24049s0004, Cagra.24049s0005, Cagra.24049s0006, Cagra.2407s0001, Cagra.2407s0006, Cagra.2418s0011, Cagra.2418s0021, Cagra.2418s0028, Cagra.2428s0008,
Cagra.2438s0039, Cagra.2460s0029, Cagra.2460s0030, Cagra.2460s0042, Cagra.2468s0007, Cagra.2471s0014, Cagra.2471s0033, Cagra.2471s0039, Cagra.2489s0008, Cagra.2494s0004, Cagra.2516s0026, Cagra.2519s0038, Cagra.2519s0055, Cagra.2539s0002, Cagra.2552s0028, Cagra.2564s0017, Cagra.2564s0018, Cagra.2564s0025, Cagra.2566s0011, Cagra.2622s0044, Cagra.2622s0049, Cagra.2625s0027, Cagra.26283s0003, Cagra.2636s0029, Cagra.2637s0012,
Cagra.2641s0009, Cagra.2641s0021, Cagra.2675s0004, Cagra.2675s0008, Cagra.2692s0027, Cagra.2692s0028, Cagra.2692s0038, Cagra.2774s0002, Cagra.2794s0001, Cagra.2848s0010, Cagra.2848s0013, Cagra.2925s0045, Cagra.2961s0011, Cagra.2968s0001, Cagra.2968s0002, Cagra.2968s0010, Cagra.3125s0009, Cagra.3126s0014, Cagra.3126s0016, Cagra.3166s0063, Cagra.3166s0064, Cagra.3166s0065, Cagra.3285s0007, Cagra.3356s0001, Cagra.3356s0002,
Cagra.3356s0011, Cagra.3356s0067, Cagra.3356s0068, Cagra.3359s0004, Cagra.3373s0017, Cagra.3373s0034, Cagra.3467s0014, Cagra.3467s0057, Cagra.3501s0010, Cagra.3501s0056, Cagra.3501s0058, Cagra.3501s0071, Cagra.3501s0110, Cagra.3501s0111, Cagra.3501s0129, Cagra.3501s0144, Cagra.3501s0170, Cagra.3514s0014, Cagra.3517s0004, Cagra.3519s0006, Cagra.3519s0021, Cagra.3527s0020, Cagra.3527s0050, Cagra.3527s0066, Cagra.3545s0011,
Cagra.3641s0001, Cagra.3675s0011, Cagra.3706s0006, Cagra.3744s0012, Cagra.3756s0007, Cagra.3782s0005, Cagra.3807s0054, Cagra.3807s0056, Cagra.3821s0002, Cagra.3823s0023, Cagra.3839s0003, Cagra.3954s0004, Cagra.3957s0003, Cagra.3957s0022, Cagra.4006s0037, Cagra.4085s0004, Cagra.4091s0002, Cagra.4093s0005, Cagra.4118s0004, Cagra.4118s0005, Cagra.4138s0013, Cagra.4138s0015, Cagra.4222s0014, Cagra.4237s0016, Cagra.4243s0014,
Cagra.4268s0006, Cagra.4273s0006, Cagra.4273s0007, Cagra.4273s0009, Cagra.4290s0015, Cagra.4290s0019, Cagra.4348s0012, Cagra.4354s0002, Cagra.4395s0056, Cagra.4395s0135, Cagra.4395s0136, Cagra.4395s0142, Cagra.4395s0199, Cagra.4396s0063, Cagra.4396s0070, Cagra.4497s0007, Cagra.4553s0010, Cagra.4609s0004, Cagra.4686s0018, Cagra.4694s0013, Cagra.4715s0006, Cagra.4739s0006, Cagra.4824s0003, Cagra.4845s0004, Cagra.4849s0004,
Cagra.4894s0004, Cagra.4894s0014, Cagra.4909s0040, Cagra.4909s0049, Cagra.4923s0005, Cagra.4962s0004, Cagra.4962s0005, Cagra.5013s0009, Cagra.5118s0033, Cagra.5249s0001, Cagra.5414s0028, Cagra.5414s0052, Cagra.5414s0053, Cagra.5494s0004, Cagra.5497s0005, Cagra.5588s0003, Cagra.5588s0004, Cagra.5588s0012, Cagra.5641s0053, Cagra.5650s0014, Cagra.5742s0017, Cagra.6011s0012, Cagra.6011s0021, Cagra.6011s0022, Cagra.6011s0025,
Cagra.6034s0001, Cagra.6034s0002, Cagra.6133s0002, Cagra.6133s0030, Cagra.6152s0006, Cagra.6160s0008, Cagra.6170s0005, Cagra.6251s0003, Cagra.6263s0010, Cagra.6368s0002, Cagra.6372s0003, Cagra.6420s0008, Cagra.6624s0026, Cagra.6664s0007, Cagra.6664s0008, Cagra.6692s0005, Cagra.6692s0006, Cagra.6745s0007, Cagra.6777s0001, Cagra.6777s0011, Cagra.6777s0012, Cagra.6845s0061, Cagra.6942s0012, Cagra.6942s0025, Cagra.6942s0033,
Cagra.6942s0044, Cagra.6943s0009, Cagra.6943s0010, Cagra.6952s0003, Cagra.7053s0007, Cagra.7094s0004, Cagra.7094s0011, Cagra.7254s0018, Cagra.7286s0010, Cagra.7286s0011, Cagra.7520s0004, Cagra.7526s0025, Cagra.7526s0026, Cagra.7623s0004, Cagra.7623s0005, Cagra.7865s0011, Cagra.7974s0012, Cagra.7993s0008, Cagra.8004s0003, Cagra.8005s0017, Cagra.8130s0002, Cagra.8209s0002, Cagra.8415s0002, Cagra.8559s0001, Cagra.8632s0002,
Cagra.8632s0003, Cagra.8632s0012, Cagra.8632s0019, Cagra.9017s0005, Cagra.9070s0001, Cagra.9217s0007, Cagra.9228s0002, Cagra.9490s0018, Cagra.9616s0001, Cagra.9701s0004
